MapMan bin: Protein translocation > nucleus > nucleocytoplasmic transport > cargo receptor activities > import karyopherin (IMB2)
Species: Petunia axillaris
Database: MapMan bin assignment (PLAZA 5.0)
Identifier: 23.5.1.2.3
Parent bin: Protein translocation > nucleus > nucleocytoplasmic transport > cargo receptor activities

Genes assigned to this bin (2):
- Peaxi162Scf00078g01329
- Peaxi162Scf00362g00439
